Organism: Pseudomonas baltica. Proteins placed by automatic annotation (unreviewed entries).

Sub-pathway: L-tryptophan from chorismate
Step 1 of 5: anthranilate synthase (EC 4.1.3.27). Genes: trpE (H7993_18965, A0A7X1G8J7)
  chorismate + L-glutamine = anthranilate + pyruvate + L-glutamate + H(+) [RHEA:21732]
Step 2 of 5: anthranilate phosphoribosyltransferase (EC 2.4.2.18). Genes: trpD (H7993_18955, A0A7X1G8J8)
  N-(5-phospho-beta-D-ribosyl)anthranilate + diphosphate = 5-phospho-alpha-D-ribose 1-diphosphate + anthranilate [RHEA:11768]
Step 3 of 5: phosphoribosylanthranilate isomerase (EC 5.3.1.24). Genes: trpF (H7993_10340, A0A7X1G5H2)
  N-(5-phospho-beta-D-ribosyl)anthranilate = 1-(2-carboxyphenylamino)-1-deoxy-D-ribulose 5-phosphate [RHEA:21540]
Step 4 of 5: indole-3-glycerol-phosphate synthase (EC 4.1.1.48). Genes: trpC (H7993_18950, A0A7X1G8I9)
  1-(2-carboxyphenylamino)-1-deoxy-D-ribulose 5-phosphate + H(+) = (1S,2R)-1-C-(indol-3-yl)glycerol 3-phosphate + CO2 + H2O [RHEA:23476]
Step 5 of 5: tryptophan synthase (EC 4.2.1.20). Genes: trpB (H7993_12720, A0A7X1G662), trpA (H7993_12725, A0A7X1G675)
  (1S,2R)-1-C-(indol-3-yl)glycerol 3-phosphate + L-serine = D-glyceraldehyde 3-phosphate + L-tryptophan + H2O [RHEA:10532]

Pathway: L-tryptophan biosynthesis (amino-acid biosynthesis) in Pseudomonas baltica.
